Lysine degradation - Candidatus Profftella armatura DC
KEGG pathway ssdc00310
Organism: Candidatus Profftella armatura DC (Prokaryotes > Bacteria > Betaproteobacteria > Profftella)
The steps and any description are KEGG's general ones. This genome's genes are matched to them by orthology.
Only part of this genome's gene assignments is listed here.
Class: Metabolism > Amino acid metabolism

Reactions:
  [Dihydrolipoyllysine-residue succinyltransferase] S-glutaryldihydrolipoyllysine => Glutaryl-CoA. Glutaryl-CoA + Enzyme N6-(dihydrolipoyl)lysine <=> CoA + [Dihydrolipoyllysine-residue succinyltransferase] S-glutaryldihydrolipoyllysine (R02571, EC 2.3.1.61). Catalysed by 2-oxoglutarate dehydrogenase E2 component (dihydrolipoamide succinyltransferase): sucB (SSDC_00430).
  Enzyme N6-(dihydrolipoyl)lysine => Enzyme N6-(lipoyl)lysine. Enzyme N6-(dihydrolipoyl)lysine + NAD+ <=> Enzyme N6-(lipoyl)lysine + NADH + H+ (R07618, EC 1.8.1.4). Catalysed by dihydrolipoyl dehydrogenase: odhL (SSDC_00435).
